A KEGG organism pathway
Organism: Corynebacterium aquilae (Prokaryotes > Bacteria > Actinomycetota > Corynebacterium)
Genes are placed on KEGG's reference pathway by orthology. The organism may not use every step.

Reaction sequence 1
1. Propanoyl-CoA => (S)-Methylmalonyl-CoA. ATP + Propanoyl-CoA + HCO3- <=> ADP + Orthophosphate + (S)-Methylmalonyl-CoA (R01859, EC 6.4.1.3). Catalysed by acetyl-CoA/propionyl-CoA/long-chain acyl-CoA carboxylase, biotin carboxylase, biotin carboxyl carrier protein: CAQU_02660; propionyl-CoA/long-chain acyl-CoA carboxylase carboxyl transferase subunit: CAQU_02735, CAQU_02760; acyl-CoA carboxylase epsilon subunit: CAQU_02730.
2. (S)-Methylmalonyl-CoA <=> (R)-Methylmalonyl-CoA. (R)-Methylmalonyl-CoA <=> (S)-Methylmalonyl-CoA (R02765, EC 5.1.99.1). Catalysed by methylmalonyl-CoA/ethylmalonyl-CoA epimerase: CAQU_05260.
3. (R)-Methylmalonyl-CoA <=> Succinyl-CoA (R00833, EC 5.4.99.2). Catalysed by methylmalonyl-CoA mutase: CAQU_06500, CAQU_06505.

Further reactions
- Propenoyl-CoA <=> 3-Hydroxypropionyl-CoA. 3-Hydroxypropionyl-CoA <=> Propenoyl-CoA + H2O (R03045, EC 4.2.1.17). Catalysed by enoyl-CoA hydratase: CAQU_10490.
- 3-Oxopropanoate => Acetyl-CoA. 3-Oxopropanoate + CoA + NAD+ <=> Acetyl-CoA + CO2 + NADH + H+ (R00705, EC 1.2.1.18, 1.2.1.27). Catalysed by malonate-semialdehyde dehydrogenase (acetylating) / methylmalonate-semialdehyde dehydrogenase: CAQU_10555.
- 3-Oxopropanoate => Acetyl-CoA. 3-Oxopropanoate + CoA + NADP+ <=> Acetyl-CoA + CO2 + NADPH + H+ (R00706, EC 1.2.1.18). Catalysed by malonate-semialdehyde dehydrogenase (acetylating) / methylmalonate-semialdehyde dehydrogenase: CAQU_10555.
- (Z)-But-2-ene-1,2,3-tricarboxylate <=> (2S,3R)-3-Hydroxybutane-1,2,3-tricarboxylate. (2S,3R)-3-Hydroxybutane-1,2,3-tricarboxylate <=> (Z)-But-2-ene-1,2,3-tricarboxylate + H2O (R04425, EC 4.2.1.99). Catalysed by aconitate hydratase A / 2-methylisocitrate dehydratase: acnA (CAQU_06550).
- Propanoyl-CoA <=> Propionyladenylate. Propionyladenylate + CoA <=> AMP + Propanoyl-CoA (R00926, EC 6.2.1.1). Catalysed by acetyl-CoA synthetase: CAQU_10510.
- Propionyladenylate <=> Propanoate. ATP + Propanoate <=> Diphosphate + Propionyladenylate (R01354, EC 6.2.1.1). Catalysed by acetyl-CoA synthetase: CAQU_10510.
- Propanoyl phosphate <=> Propanoyl-CoA. Propanoyl-CoA + Orthophosphate <=> Propanoyl phosphate + CoA (R00921, EC 2.3.1.8). Catalysed by phosphate acetyltransferase: CAQU_11285.
- Enzyme N6-(dihydrolipoyl)lysine => Enzyme N6-(lipoyl)lysine. Enzyme N6-(dihydrolipoyl)lysine + NAD+ <=> Enzyme N6-(lipoyl)lysine + NADH + H+ (R07618, EC 1.8.1.4). Catalysed by dihydrolipoyl dehydrogenase: CAQU_01065.
- Propanoate <=> Propanoyl phosphate. ATP + Propanoate <=> ADP + Propanoyl phosphate (R01353, EC 2.7.2.1). Catalysed by acetate kinase: CAQU_11280.
- Acetyl-CoA => Malonyl-CoA. ATP + Acetyl-CoA + HCO3- <=> ADP + Orthophosphate + Malonyl-CoA (R00742, EC 6.4.1.2). Catalysed by acetyl-CoA/propionyl-CoA/long-chain acyl-CoA carboxylase, biotin carboxylase, biotin carboxyl carrier protein: CAQU_02660.
- Malonyl-CoA <=> Acetyl-CoA. Malonyl-CoA + Pyruvate <=> Acetyl-CoA + Oxaloacetate (R00353, EC 2.1.3.1). Catalysed by methylmalonyl-CoA carboxyltransferase 5S subunit: CAQU_03350; methylmalonyl-CoA carboxyltransferase 12S subunit: CAQU_03355, CAQU_03360; methylmalonyl-CoA carboxyltransferase 1.3S subunit: CAQU_03365.
- (S)-Methylmalonyl-CoA <=> Propanoyl-CoA. (S)-Methylmalonyl-CoA + Pyruvate <=> Propanoyl-CoA + Oxaloacetate (R00930, EC 2.1.3.1). Catalysed by methylmalonyl-CoA carboxyltransferase 5S subunit: CAQU_03350.
- (S)-Methylmalonate semialdehyde => Propanoyl-CoA. (S)-Methylmalonate semialdehyde + CoA + NAD+ <=> Propanoyl-CoA + CO2 + NADH + H+ (R00935, EC 1.2.1.27). Catalysed by malonate-semialdehyde dehydrogenase (acetylating) / methylmalonate-semialdehyde dehydrogenase: CAQU_10555.
- 2-Hydroxybutanoic acid <=> 2-Oxobutanoate. 2-Hydroxybutanoic acid + NAD+ <=> 2-Oxobutanoate + NADH + H+ (R01000, EC 1.1.1.27). Catalysed by L-lactate dehydrogenase: ldh (CAQU_12235).

The pathway described above: Propanoate metabolism - Corynebacterium aquilae
KEGG pathway caqu00640
Class: Metabolism > Carbohydrate metabolism

Modules complete in this genome
- Propanoyl-CoA metabolism, propanoyl-CoA => succinyl-CoA (M00741)
